A KEGG organism pathway
Organism: Ferroplasma acidiphilum (Prokaryotes > Archaea > Thermoplasmatota > Ferroplasma)
The steps and any description are KEGG's general ones. This genome's genes are matched to them by orthology.

## Reactions
  Sphingosine 1-phosphate => Ethanolamine phosphate. Sphingosine 1-phosphate <=> Ethanolamine phosphate + Hexadecenal (R06516, EC 4.1.2.27). Catalysed by sphinganine-1-phosphate aldolase: FAD_0824.
  Sphinganine 1-phosphate => Ethanolamine phosphate. Sphinganine 1-phosphate <=> Ethanolamine phosphate + Hexadecanal (R02464, EC 4.1.2.27). Catalysed by sphinganine-1-phosphate aldolase: FAD_0824.
  Lactosylceramide => Glucosylceramide. Lactosylceramide + H2O <=> Glucosylceramide + D-Galactose (R03355, EC 3.2.1.23). Catalysed by beta-galactosidase: FAD_0324.

This pathway is Sphingolipid metabolism - Ferroplasma acidiphilum.
KEGG pathway fai00600
Class: Metabolism > Lipid metabolism
